MapMan bin: Chromatin organisation > post-translational histone modification > PRC1 bifunctional histone ubiquitination and methylation reader complex > core components > regulatory component EMF1
Species: Eucalyptus grandis
Database: MapMan bin assignment (PLAZA 5.0)
Identifier: 12.3.6.1.3
Parent bin: Chromatin organisation > post-translational histone modification > PRC1 bifunctional histone ubiquitination and methylation reader complex > core components

Genes assigned to this bin (2):
- LOC104437763 (protein EMBRYONIC FLOWER 1)
- LOC104445405 (uncharacterized LOC104445405)
